Pathway: Streptomycin biosynthesis - Lysobacter gummosus
KEGG pathway lgu00521
Organism: Lysobacter gummosus (Prokaryotes > Bacteria > other Gammaproteobacteria > Lysobacter)
Projected from a reference pathway through KEGG orthologs, so not all of it need apply to this organism.
Class: Metabolism > Biosynthesis of other secondary metabolites

[dTDP-L-Rha biosynthesis, Glc-1P => dTDP-L-Rha (module M00793, complete in this genome)]
1) D-Glucose 1-phosphate => dTDP-glucose. dTTP + D-Glucose 1-phosphate <=> Diphosphate + dTDP-glucose (R02328, EC 2.7.7.24). Catalysed by glucose-1-phosphate thymidylyltransferase: rfbA (LG3211_3656).
2) dTDP-glucose => dTDP-4-oxo-6-deoxy-D-glucose. dTDP-glucose <=> dTDP-4-oxo-6-deoxy-D-glucose + H2O (R06513, EC 4.2.1.46). Catalysed by dTDP-glucose 4,6-dehydratase: rfbB (LG3211_3657).
3) dTDP-4-oxo-6-deoxy-D-glucose <=> dTDP-4-dehydro-beta-L-rhamnose (R06514, EC 5.1.3.13). Catalysed by dTDP-4-dehydrorhamnose 3,5-epimerase: rfbC (LG3211_3655).
4) dTDP-4-dehydro-beta-L-rhamnose => dTDP-L-rhamnose. dTDP-L-rhamnose + NADP+ <=> dTDP-4-dehydro-beta-L-rhamnose + NADPH + H+ (R02777, EC 1.1.1.133). Catalysed by dTDP-4-dehydrorhamnose reductase: rfbD (LG3211_3654).

[Further reactions]
* D-Glucose 1-phosphate <=> D-Glucose 6-phosphate (R08639, EC 5.4.2.2). Catalysed by phosphoglucomutase: pgm (LG3211_2489); phosphomannomutase / phosphoglucomutase: LG3211_0444.
* 1D-myo-Inositol 3-phosphate => myo-Inositol. 1D-myo-Inositol 3-phosphate + H2O <=> myo-Inositol + Orthophosphate (R01187, EC 3.1.3.25). Catalysed by myo-inositol-1(or 4)-monophosphatase: LG3211_3445.
* myo-Inositol => 2,4,6/3,5-Pentahydroxycyclohexanone. myo-Inositol + NAD+ <=> 2,4,6/3,5-Pentahydroxycyclohexanone + NADH + H+ (R01183, EC 1.1.1.18). Catalysed by myo-inositol 2-dehydrogenase / D-chiro-inositol 1-dehydrogenase: LG3211_2591.
* D-Glucose => D-Glucose 6-phosphate. ATP + D-Glucose <=> ADP + D-Glucose 6-phosphate (R00299, EC 2.7.1.2). Catalysed by glucokinase: LG3211_0172, glk (LG3211_2769), glk (LG3211_3659).

[Modules complete in this genome]
* dTDP-L-Rha biosynthesis, Glc-1P => dTDP-L-Rha (M00793)
